# Vesicle trafficking > post-Golgi trafficking > clathrin coated vesicle (CCV) machinery > AP-2 cargo adaptor complex > medium subunit mu (AP2M)

Organism: Sorghum bicolor
Source: MapMan bin assignment (PLAZA 5.0)

Genes assigned to this bin (1):
- LOC8073187 (AP-2 complex subunit mu)

Identifier: 22.3.1.3.3
Parent bin: Vesicle trafficking > post-Golgi trafficking > clathrin coated vesicle (CCV) machinery > AP-2 cargo adaptor complex
